A KEGG organism pathway
Organism: Pseudarthrobacter sp. NIBRBAC000502771 (Prokaryotes > Bacteria > Actinomycetota > Pseudarthrobacter)
The steps and any description are KEGG's general ones. This genome's genes are matched to them by orthology.

Genes:
  NIBR502771_11840: 3'-5' exonuclease [K02342; EC 2.7.7.7]
  dnaE (NIBR502771_17625): DNA polymerase III subunit alpha [K02337; EC 2.7.7.7]
  NIBR502771_01930: DNA polymerase III subunit gamma and tau [K02343; EC 2.7.7.7]
  NIBR502771_01180: DNA polymerase III subunit delta' [K02341; EC 2.7.7.7]
  holA (NIBR502771_14565): DNA polymerase III subunit delta [K02340; EC 2.7.7.7]
  NIBR502771_05255: DNA polymerase III subunit beta [K02338; EC 2.7.7.7]
  NIBR502771_02125: replicative DNA helicase [K02314; EC 5.6.2.3]
  dnaB (NIBR502771_05570): replicative DNA helicase [K02314; EC 5.6.2.3]
  NIBR502771_18855: DNA primase [K02316; EC 2.7.7.101]
  NIBR502771_02090: single-stranded DNA-binding protein [K03111]
  NIBR502771_05535: single-stranded DNA-binding protein [K03111]
  NIBR502771_13545: single-stranded DNA-binding protein [K03111]
  ssb (NIBR502771_15965): single-stranded DNA-binding protein [K03111]
  NIBR502771_16405: single-stranded DNA-binding protein [K03111]
  NIBR502771_00850: ribonuclease HI family protein [K03469; EC 3.1.26.4]
  NIBR502771_13275: ribonuclease HII [K03470; EC 3.1.26.4]
  polA (NIBR502771_15450): DNA polymerase I [K02335; EC 2.7.7.7]
  ligA (NIBR502771_19080): NAD-dependent DNA ligase LigA [K01972; EC 6.5.1.2]

This pathway is DNA replication - Pseudarthrobacter sp. NIBRBAC000502771.
KEGG pathway psni03030
Class: Genetic Information Processing > Replication and repair
